EMBL GEMs Sandaracinus amylolyticus DSM 53668: Amino acids and related molecules
Organism: Sandaracinus amylolyticus DSM 53668
12 reactions and 7 genes.
The model file names no subsystems; reactions are grouped by the subsystem or pathway that their identifiers have in BiGG, VMH, KEGG or MetaCyc, so a group may be only a fragment of its pathway.

1. Dihydroxy acid dehydratase  2 3 dihydroxy 3 methylpentanoate (DHAD3)
   (R)-2,3-Dihydroxy-3-methylpentanoate -> H2O + R 2 Oxo 3 methylpentanoate  (cytosol)
   Genes: WP_053235253.1

2. Isoleucine dehydrogenase (ILEDHr), EC 1.4.1.20, 1.4.1.9
   H2O + L-Isoleucine + Nicotinamide adenine dinucleotide <-> H+ + Nicotinamide adenine dinucleotide - reduced + Ammonium + R 2 Oxo 3 methylpentanoate  (cytosol)
   Genes: WP_053238060.1

3. Imidazoleglycerol phosphate dehydratase (IGPDH_1), EC 4.2.1.19
   D-erythro-1-(Imidazol-4-yl)glycerol 3-phosphate + H+ -> H2O + 3-(Imidazol-4-yl)-2-oxopropyl phosphate  (cytosol)
   Genes: WP_053233837.1

4. Methylmalonate semialdehyde dehydrogenase  acylating (MMSDHir)
   Coenzyme A + Nicotinamide adenine dinucleotide + S Methylmalonate semialdehyde -> CO2 + Nicotinamide adenine dinucleotide - reduced + Propanoyl-CoA  (cytosol)

5. Ornithine transacetylase (ORNTAC_1), EC 2.3.1.35
   N2-Acetyl-L-ornithine + L-Glutamate <-> N-Acetyl-L-glutamate + L Ornithine  (cytosol)

6. Ornithine carbamoyltransferase (OCBT_1), EC 2.1.3.3
   Carbamoyl phosphate + L Ornithine <-> L-Citrulline + H+ + Phosphate  (cytosol)
   Genes: WP_053239018.1

7. O succinylhomoserine lyase  methanethiol (SHSL3), EC 4.2.99.9
   O-Succinyl-L-homoserine + Methanethiol -> H+ + L-Methionine + Succinate  (cytosol)

8. L methionine R oxide  H2O2 (METSR_R2)
   Hydrogen peroxide + L-Methionine -> H2O + L methionine R oxide  (cytosol)
   Genes: WP_083458494.1

9. L methionine R oxide reductase  trdrd (METSR_R1)
   Reduced thioredoxin + L methionine R oxide -> H2O + L-Methionine + Oxidized thioredoxin  (cytosol)
   Genes: WP_083458494.1

10. L methionine S oxide reductase  H2O2 (METSR_S2)
   Hydrogen peroxide + L-Methionine -> H2O + L Methionine S oxide  (cytosol)
   Genes: WP_083458591.1

11. L methionine S oxide reductase  trdrd (METSR_S1), EC 1.8.4.13, 1.8.4.14
   Reduced thioredoxin + L Methionine S oxide -> H2O + L-Methionine + Oxidized thioredoxin  (cytosol)
   Genes: WP_083458591.1

12. Tryptophanase  L cysteine (TRPAS1), EC 4.4.1.1, 4.4.1.28, 4.4.1.8
   L-Cysteine + H2O -> H+ + Hydrogen sulfide + Ammonium + Pyruvate  (cytosol)
   Genes: WP_053238679.1